A KEGG organism pathway
Organism: Oleiharenicola sp. Vm1 (Prokaryotes > Bacteria > Verrucomicrobiota > Oleiharenicola)
Genes are placed on KEGG's reference pathway by orthology. The organism may not use every step.
Only part of this genome's gene assignments is listed here.

[Reactions]
  beta-Alanine => Pantothenate. ATP + (R)-Pantoate + beta-Alanine <=> AMP + Diphosphate + Pantothenate (R02473, EC 6.3.2.1). Catalysed by pantoate--beta-alanine ligase: panC (ACMYLB_05635), panC (ACMYLB_06780).
  L-Aspartate => beta-Alanine. L-Aspartate <=> beta-Alanine + CO2 (R00489, EC 4.1.1.11). Catalysed by aspartate 1-decarboxylase: panD (ACMYLB_06795).

The pathway described above: beta-Alanine metabolism - Oleiharenicola sp. Vm1
KEGG pathway olv00410
Class: Metabolism > Metabolism of other amino acids
